# Cell cycle organisation > mitosis and meiosis > meiotic recombination > meiotic initiation > regulatory protein (DYAD/SWI1)

Organism: Tripterygium wilfordii
Source: MapMan bin assignment (PLAZA 5.0)

Genes assigned to this bin (3):
- TWI79G0430
- TWI75G0820
- TWI74G1217

Identifier: 13.3.5.1.2
Parent bin: Cell cycle organisation > mitosis and meiosis > meiotic recombination > meiotic initiation
